A KEGG organism pathway
Organism: Ignicoccus pacificus (Prokaryotes > Archaea > Thermoproteota > Ignicoccus)
Derived from the reference map by orthology, which does not show that the pathway is active here.

Reaction sequence 1 (genes listed for only part of it)
1. Acetyl-CoA => Pyruvate. 2 Reduced ferredoxin + Acetyl-CoA + CO2 + 2 H+ <=> 2 Oxidized ferredoxin + Pyruvate + CoA (R01196, EC 1.2.7.1, 1.2.7.11). Catalysed by pyruvate ferredoxin oxidoreductase alpha subunit: IPA_03985; pyruvate ferredoxin oxidoreductase beta subunit: IPA_03990; pyruvate ferredoxin oxidoreductase delta subunit: IPA_03980; 2-oxoglutarate/2-oxoacid ferredoxin oxidoreductase subunit alpha: IPA_01095; 2-oxoglutarate/2-oxoacid ferredoxin oxidoreductase subunit beta: IPA_01100; 2-oxoisovalerate/pyruvate ferredoxin oxidoreductase gamma subunit: IPA_03975.
2. Pyruvate => Phosphoenolpyruvate. ATP + Pyruvate + H2O <=> AMP + Phosphoenolpyruvate + Orthophosphate (R00199, EC 2.7.9.2). Catalysed by pyruvate, water dikinase: IPA_06290.
3. Phosphoenolpyruvate => Oxaloacetate. Reaction R00345. No gene is listed for this step.
4. Oxaloacetate => (S)-Malate. (S)-Malate + NAD+ <=> Oxaloacetate + NADH + H+ (R00342, EC 1.1.1.37). Catalysed by malate dehydrogenase: IPA_04010.
5. (S)-Malate <=> Fumarate. (S)-Malate <=> Fumarate + H2O (R01082, EC 4.2.1.2). Catalysed by fumarate hydratase, class I: IPA_09745.
6. Fumarate <=> Succinate. Quinone + Succinate <=> Hydroquinone + Fumarate (R02164, EC 1.3.5.1). Catalysed by succinate dehydrogenase flavoprotein subunit: sdhA (IPA_01965).
7. Succinate => Succinyl-CoA. ATP + Succinate + CoA <=> ADP + Orthophosphate + Succinyl-CoA (R00405, EC 6.2.1.5). Catalysed by succinyl-CoA synthetase alpha subunit: IPA_05345; succinyl-CoA synthetase beta subunit: IPA_05340.
8. Succinyl-CoA => Succinate semialdehyde. Reaction R09280. No gene is listed for this step.
9. Succinate semialdehyde => 4-Hydroxybutanoic acid. Reaction R09281. No gene is listed for this step.
10. 4-Hydroxybutanoic acid => 4-Hydroxybutyryl-CoA. 4-Hydroxybutanoic acid + ATP + CoA <=> 4-Hydroxybutyryl-CoA + AMP + Diphosphate (R09279, EC 6.2.1.40). Catalysed by 4-hydroxybutyrate---CoA ligase (AMP-forming): IPA_02910.
11. 4-Hydroxybutyryl-CoA => Crotonoyl-CoA. 4-Hydroxybutyryl-CoA <=> Crotonoyl-CoA + H2O (R10782, EC 4.2.1.120). Catalysed by 4-hydroxybutyryl-CoA dehydratase / vinylacetyl-CoA-Delta-isomerase: IPA_02940.
12. Crotonoyl-CoA => (S)-3-Hydroxybutanoyl-CoA. (S)-3-Hydroxybutanoyl-CoA <=> Crotonoyl-CoA + H2O (R03026, EC 4.2.1.17). Catalysed by enoyl-CoA hydratase / 3-hydroxyacyl-CoA dehydrogenase: IPA_08485.
13. (S)-3-Hydroxybutanoyl-CoA => Acetoacetyl-CoA. (S)-3-Hydroxybutanoyl-CoA + NAD+ <=> Acetoacetyl-CoA + NADH + H+ (R01975, EC 1.1.1.35). Catalysed by enoyl-CoA hydratase / 3-hydroxyacyl-CoA dehydrogenase: IPA_08485.
14. Acetoacetyl-CoA => Acetyl-CoA. 2 Acetyl-CoA <=> CoA + Acetoacetyl-CoA (R00238, EC 2.3.1.9). Catalysed by acetyl-CoA C-acetyltransferase: IPA_07235.

Reaction sequence 2 (genes listed for only part of it)
1. Acetyl-CoA => Pyruvate. Reaction R01196 (IPA_03985, IPA_03990, IPA_03980, IPA_01095, IPA_01100, IPA_03975), as in step 1 of reaction sequence 1.
2. Pyruvate => Phosphoenolpyruvate. Reaction R00199 (IPA_06290), as in step 2 of reaction sequence 1.
3. Phosphoenolpyruvate => Oxaloacetate. Reaction R00345. No gene is listed for this step.
4. Oxaloacetate => (S)-Malate. Reaction R00342 (IPA_04010), as in step 4 of reaction sequence 1.
5. (S)-Malate <=> Fumarate. Reaction R01082 (IPA_09745), as in step 5 of reaction sequence 1.
6. Fumarate <=> Succinate. Reaction R02164 (sdhA), as in step 6 of reaction sequence 1.
7. Succinate => Succinyl-CoA. Reaction R00405 (IPA_05345, IPA_05340), as in step 7 of reaction sequence 1.
8. Succinyl-CoA => 2-Oxoglutarate. 2 Reduced ferredoxin + Succinyl-CoA + CO2 + 2 H+ <=> 2 Oxidized ferredoxin + 2-Oxoglutarate + CoA (R01197, EC 1.2.7.11, 1.2.7.3). Catalysed by 2-oxoglutarate/2-oxoacid ferredoxin oxidoreductase subunit alpha: IPA_01095; 2-oxoglutarate/2-oxoacid ferredoxin oxidoreductase subunit beta: IPA_01100; 2-oxoglutarate ferredoxin oxidoreductase subunit delta: IPA_01110; 2-oxoglutarate ferredoxin oxidoreductase subunit gamma: IPA_01105.
9. 2-Oxoglutarate => Isocitrate. Isocitrate + NADP+ <=> 2-Oxoglutarate + CO2 + NADPH + H+ (R00267, EC 1.1.1.42). Catalysed by isocitrate dehydrogenase: IPA_08710.
10. Isocitrate => cis-Aconitate. Reaction R01900. No gene is listed for this step.
11. cis-Aconitate => Citrate. Reaction R01325. No gene is listed for this step.
12. Citrate => (3S)-Citryl-CoA. Reaction R01322. No gene is listed for this step.
13. (3S)-Citryl-CoA => Oxaloacetate + Acetyl-CoA. Reaction R00354. No gene is listed for this step.

Further reactions
  Acetate => Acetyl-CoA. ATP + Acetate + CoA <=> AMP + Diphosphate + Acetyl-CoA (R00235, EC 6.2.1.1). Catalysed by acetyl-CoA synthetase: IPA_05465.

This pathway is Carbon fixation pathways in prokaryotes - Ignicoccus pacificus.
KEGG pathway ipc00720
Class: Metabolism > Energy metabolism
